One subsystem of Gut microbiome atlas model msp_0737, a genome-scale metabolic model of unclassified Clostridiales Family XIII. Incertae Sedis (metagenomic species pangenome msp_0737): 4 reactions.
The model file names no subsystems; reactions are grouped by the subsystem or pathway that their identifiers have in BiGG, VMH, KEGG or MetaCyc, so a group may be only a fragment of its pathway.

- NADH + 2 H+ + Hydroxylamine -> H2O + NAD + NH3 in the cytosol. Ammonia:(acceptor) oxidoreductase (EC 1.7.1.10, 1.7.99.1), no gene assigned.
- 2 H2O + R-CN <-> NH3 + Carboxylic acid in the cytosol. Nitrile aminohydrolase (EC 3.5.5.1, 3.5.5.2, 3.5.5.5, 3.5.5.7), no gene assigned.
- ADP + Carbamoylphosphate -> ATP + H+ + Carbamate in the cytosol. ATP:carbamate phosphotransferase (EC 2.7.2.2), no gene assigned.
- O2 + FMNH2 + Ethylnitronate -> H2O + FMN + Acetaldehyde + Nitrite in the cytosol. ethylnitronate:oxygen 2-oxidoreductase (nitrite-forming) (EC 1.13.12.16), no gene assigned.

Subsystem: Nitrogen metabolism